EMBL GEMs Lawsonella clevelandensis X1036: Citric Acid Cycle
Organism: Lawsonella clevelandensis X1036
8 reactions and 10 genes.
The model file names no subsystems; reactions are grouped by the subsystem or pathway that their identifiers have in BiGG, VMH, KEGG or MetaCyc, so a group may be only a fragment of its pathway.

1. Fumarase (FUM), EC 4.2.1.2
   Fumarate + H2O <-> L-Malate  (cytosol)
   Genes: IY73_RS01830 [WP_053961560_1] or IY73_RS01835 [WP_053961561_1]

2. Malate dehydrogenase (MDH), EC 1.1.1.37
   L-Malate + NAD+ <-> H+ + NADH + Oxaloacetate  (cytosol)
   Genes: IY73_RS06775 [WP_053979131_1] or IY73_RS04440 [WP_082346567_1]

3. Citrate synthase (CS), EC 2.3.3.3
   Acetyl-CoA + H2O + Oxaloacetate -> Citrate + CoA + H+  (cytosol)
   Genes: IY73_RS02365 [WP_053979189_1]

4. Aconitase (ACONT), EC 4.2.1.3
   Citrate <-> Isocitrate  (cytosol)
   Genes: acnA [WP_053978644_1]

5. Isocitrate dehydrogenase (NADP) (ICDHyr), EC 1.1.1.42
   Isocitrate + NADP+ <-> 2-Oxoglutarate + CO2 + NADPH  (cytosol)
   Genes: IY73_RS05950 [WP_053962279_1]

6. 2 oxoglutarate decarboxylase (OXGDC), EC 4.1.1.71
   2-Oxoglutarate + H+ -> CO2 + Succinic semialdehyde  (cytosol)
   Genes: WP_053979180.1

7. Citrate lyase (CITL), EC 4.1.3.6
   Citrate -> Acetate + Oxaloacetate  (cytosol)

8. Succinyl-CoA synthetase (ADP-forming) (SUCOAS), EC 6.2.1.5
   ATP + CoA + Succinate <-> ADP + Phosphate + Succinyl-CoA  (cytosol)
   Genes: sucD [WP_053961633_1] and WP_082345319.1

Genes: acnA, IY73_RS02365, IY73_RS01830, IY73_RS01835, IY73_RS05950, IY73_RS06775, IY73_RS04440, WP_053979180.1, sucD, WP_082345319.1